Organism: Bacillus infantis NRRL B-14911. Proteins placed by automatic annotation (unreviewed entries).

Sub-pathway: CoA from (R)-pantothenate
Step 1 of 5: pantothenate kinase (EC 2.7.1.33). Genes: coaX (N288_00440, U5L614)
  (R)-pantothenate + ATP = (R)-4'-phosphopantothenate + ADP + H(+) [RHEA:16373]
Step 3 of 5: phosphopantothenoylcysteine decarboxylase (EC 4.1.1.36); phosphopantothenate--cysteine ligase (CTP) (EC 6.3.2.5). Genes: coaBC (N288_09400, U5LAR0)
  N-[(R)-4-phosphopantothenoyl]-L-cysteine + H(+) = (R)-4'-phosphopantetheine + CO2 [RHEA:16793]
  (R)-4'-phosphopantothenate + L-cysteine + CTP = N-[(R)-4-phosphopantothenoyl]-L-cysteine + CMP + diphosphate + H(+) [RHEA:19397]
Step 4 of 5: pantetheine-phosphate adenylyltransferase (EC 2.7.7.3). Genes: coaD (N288_09060, U5L8N3)
  (R)-4'-phosphopantetheine + ATP + H(+) = 3'-dephospho-CoA + diphosphate [RHEA:19801]
Step 5 of 5: dephospho-CoA kinase (EC 2.7.1.24). Genes: coaE (N288_19550, U5LGL2)
  3'-dephospho-CoA + ATP = ADP + CoA + H(+) [RHEA:18245]

Pathway: coenzyme A biosynthesis (cofactor biosynthesis) in Bacillus infantis NRRL B-14911.
